Glycine, serine and threonine metabolism - Sulfurospirillum barnesii
KEGG pathway sba00260
Organism: Sulfurospirillum barnesii (Prokaryotes > Bacteria > Campylobacterota > Sulfurospirillum)
Derived from the reference map by orthology, which does not show that the pathway is active here.
Class: Metabolism > Amino acid metabolism

## Threonine biosynthesis, aspartate => homoserine => threonine (module M00018, complete in this genome)
1) L-Aspartate => 4-Phospho-L-aspartate. ATP + L-Aspartate <=> ADP + 4-Phospho-L-aspartate (R00480, EC 2.7.2.4). Catalysed by aspartate kinase: Sulba_1439.
2) 4-Phospho-L-aspartate => L-Aspartate 4-semialdehyde. L-Aspartate 4-semialdehyde + Orthophosphate + NADP+ <=> 4-Phospho-L-aspartate + NADPH + H+ (R02291, EC 1.2.1.11). Catalysed by aspartate-semialdehyde dehydrogenase: Sulba_0338.
3) L-Aspartate 4-semialdehyde <=> L-Homoserine. L-Homoserine + NAD+ <=> L-Aspartate 4-semialdehyde + NADH + H+ (R01773, EC 1.1.1.3). Catalysed by homoserine dehydrogenase: Sulba_0187. Alternatively: L-Homoserine + NADP+ <=> L-Aspartate 4-semialdehyde + NADPH + H+ (R01775, EC 1.1.1.3). Catalysed by homoserine dehydrogenase: Sulba_0187.
4) L-Homoserine => O-Phospho-L-homoserine. ATP + L-Homoserine <=> ADP + O-Phospho-L-homoserine (R01771, EC 2.7.1.39). Catalysed by homoserine kinase: Sulba_0264; homoserine kinase type II: Sulba_2133.
5) O-Phospho-L-homoserine => L-Threonine. O-Phospho-L-homoserine + H2O <=> L-Threonine + Orthophosphate (R01466, EC 4.2.3.1). Catalysed by threonine synthase: Sulba_1414.

## Serine biosynthesis, glycerate-3P => serine (module M00020, partly present)
1) 3-Phospho-D-glycerate <=> 3-Phosphonooxypyruvate. 3-Phospho-D-glycerate + NAD+ <=> 3-Phosphonooxypyruvate + NADH + H+ (R01513, EC 1.1.1.95). Catalysed by D-3-phosphoglycerate dehydrogenase / 2-oxoglutarate reductase: Sulba_0670.
2) 3-Phosphonooxypyruvate <=> O-Phospho-L-serine. Reaction R04173. No gene is listed for this step.
3) O-Phospho-L-serine => L-Serine. O-Phospho-L-serine + H2O <=> L-Serine + Orthophosphate (R00582, EC 3.1.3.3). Catalysed by phosphoserine phosphatase: Sulba_0226.

## Further reactions
  Glycine <=> L-Serine. 5,10-Methylenetetrahydrofolate + Glycine + H2O <=> Tetrahydrofolate + L-Serine (R00945, EC 2.1.2.1). Catalysed by glycine hydroxymethyltransferase: Sulba_0633.
  L-Serine => Pyruvate. L-Serine <=> Pyruvate + Ammonia (R00220, EC 4.3.1.19). Catalysed by threonine dehydratase: Sulba_1278.
  L-Allothreonine => L-2-Amino-3-oxobutanoic acid. L-Allothreonine + NADP+ <=> L-2-Amino-3-oxobutanoic acid + NADPH + H+ (R10851, EC 1.1.1.381). Catalysed by 3-hydroxy acid dehydrogenase / malonic semialdehyde reductase: Sulba_0364.
  L-Threonine => 2-Oxobutanoate. L-Threonine <=> 2-Oxobutanoate + Ammonia (R00996, EC 4.3.1.19). Catalysed by threonine dehydratase: Sulba_1278.
  L-Serine => Phosphatidylserine. CDP-diacylglycerol + L-Serine <=> CMP + Phosphatidylserine (R01800, EC 2.7.8.8). Catalysed by CDP-diacylglycerol---serine O-phosphatidyltransferase: Sulba_1845.
  L-Serine => L-Tryptophan. L-Serine + Indoleglycerol phosphate <=> L-Tryptophan + D-Glyceraldehyde 3-phosphate + H2O (R02722, EC 4.2.1.20). Catalysed by tryptophan synthase alpha chain: Sulba_0448; tryptophan synthase beta chain: Sulba_0890, Sulba_1763.
  D-Glycerate => 2-Phospho-D-glycerate. D-Glycerate + ATP <=> 2-Phospho-D-glycerate + ADP (R08572, EC 2.7.1.165). Catalysed by glycerate 2-kinase: Sulba_2514.
  2-Phospho-D-glycerate <=> 3-Phospho-D-glycerate (R01518, EC 5.4.2.12). Catalysed by 2,3-bisphosphoglycerate-independent phosphoglycerate mutase: Sulba_1932.

## Modules complete in this genome
  Threonine biosynthesis, aspartate => homoserine => threonine (M00018)
